Protoporphyrin-IX biosynthesis in Amaricoccus solimangrovi

Class: Porphyrin-containing compound metabolism. Proteins placed by automatic annotation (unreviewed entries).

Sub-pathway: 5-aminolevulinate from glycine
Step 1 of 1: 5-aminolevulinate synthase (EC 2.3.1.37). Genes: hemA (FJM51_14930, A0A501WM37)
  succinyl-CoA + glycine + H(+) = 5-aminolevulinate + CO2 + CoA [RHEA:12921]

Sub-pathway: coproporphyrinogen-III from 5-aminolevulinate
Step 1 of 4: porphobilinogen synthase (EC 4.2.1.24). Genes: hemB (FJM51_00910, A0A501WY27)
  2 5-aminolevulinate = porphobilinogen + 2 H2O + H(+) [RHEA:24064]
Step 2 of 4: hydroxymethylbilane synthase (EC 2.5.1.61). Genes: hemC (FJM51_14975, A0A501WMK5)
  4 porphobilinogen + H2O = hydroxymethylbilane + 4 NH4(+) [RHEA:13185]
Step 4 of 4: uroporphyrinogen decarboxylase (EC 4.1.1.37). Genes: hemE (FJM51_14970, A0A501WHQ7)
  uroporphyrinogen III + 4 H(+) = coproporphyrinogen III + 4 CO2 [RHEA:19865]

Sub-pathway: protoporphyrin-IX from protoporphyrinogen-IX
Step 1 of 1. Genes: hemJ (FJM51_05050, A0A501WVV4)
  protoporphyrinogen IX + 3 A = protoporphyrin IX + 3 AH2 [RHEA:62000]
